XMP biosynthesis via de novo pathway in Phenylobacterium soli

Class: Purine metabolism. Proteins placed by automatic annotation (unreviewed entries).

Sub-pathway: XMP from IMP
Step 1 of 1: IMP dehydrogenase (EC 1.1.1.205). Genes: guaB (DJ017_11720, A0A328AKL5)
  IMP + NAD(+) + H2O = XMP + NADH + H(+) [RHEA:11708]
